acetate conversion to acetyl-CoA

Organism: Zea mays M162W
Source: MaizeGDB_E2P2_M162W E2P2 pathway table (computationally predicted pathway/genome database)

Reaction steps:
1. coenzyme A + acetate + ATP <=> acetyl-CoA + diphosphate + AMP (EC 6.2.1.1; ACETATE--COA-LIGASE-RXN)
   enzyme: acetate--CoA ligase, encoded by Zm00033ab015430, Zm00033ab064590, Zm00033ab088580, Zm00033ab141640, Zm00033ab256730, Zm00033ab330590, Zm00033ab418960

Genes (7): Zm00033ab015430, Zm00033ab064590, Zm00033ab088580, Zm00033ab141640, Zm00033ab256730, Zm00033ab330590, Zm00033ab418960

Identifier: PWY0-1313
Synonyms: acetic acid conversion to acetyl-CoA
Pathway class: Carboxylic Acid Degradation
Evidence in the reference record: experimental

Summary (from the reference record of this pathway):
This pathway is widely spread, and is found in archaea, bacteria and eukarya.

When halophilic archaebacteria grow on glucose they form acetate which is excreted into the medium. This conversion is catalyzed by the enzyme acetate-CoA ligase (ADP-forming) (see acetate formation from acetyl-CoA II). In stationary phase the cells consume the excreted acetate, in a pathway that involves its conversion back to acetyl-CoA. This reverse reaction is not catalyzed by acetate-CoA ligase (ADP-forming), but by acetyl-CoA synthetase (AMP-forming) [PMID 11409546].

In yeasts, respiratory dissimilation of pyruvate is initiated by its conversion into acetyl-CoA, which occurs either a direct reaction catalyzed by the mitochondrial pyruvate dehydrogenase complex, or via an indirect route, involving pyruvate decarboxylase, acetaldehyde dehydrogenase and acetyl-coenzyme A synthetase [PMID 13522696, 8012582].

Acetate plays multiple roles in the metabolism of Escherichia coli K-12. In the absence of other substrates acetate can serve as a total source of carbon and energy. The acs pathway (named after the acs gene, which encodes acetyl-CoA synthetase (AMP-forming) in this organism) is an inducible pathway that plays a major role in the aerobic utilization of acetate. Mutant strains blocked in the acs pathway grow poorly on acetate. Mutants blocked in both pathways are unable to grow on acetate. Because it is a high-affinity system, the acs pathway is the major scavenger of acetate when extracellular concentrations of it are low. It also enables Escherichia coli to utilize propanoate. Reviewed in Clark, D.P. and John E. Cronan. EcoSal module 3.4.4 [ECOSAL].
